# Lysine degradation - Falco cherrug (Saker falcon)
KEGG pathway fch00310
Organism: Falco cherrug (Saker falcon) (Eukaryotes > Animals > Birds > Falconiformes)
Genes are placed on KEGG's reference pathway by orthology. The organism may not use every step.
Class: Metabolism > Amino acid metabolism

Lysine degradation, lysine => saccharopine => acetoacetyl-CoA (module M00032, complete in this genome)
(1) L-Lysine => N6-(L-1,3-Dicarboxypropyl)-L-lysine. N6-(L-1,3-Dicarboxypropyl)-L-lysine + NADP+ + H2O <=> L-Lysine + 2-Oxoglutarate + NADPH + H+ (R00716, EC 1.5.1.8). Catalysed by alpha-aminoadipic semialdehyde synthase: AASS (102047696).
(2) N6-(L-1,3-Dicarboxypropyl)-L-lysine <=> L-2-Aminoadipate 6-semialdehyde. N6-(L-1,3-Dicarboxypropyl)-L-lysine + NAD+ + H2O <=> L-Glutamate + L-2-Aminoadipate 6-semialdehyde + NADH + H+ (R02313, EC 1.5.1.9). Catalysed by alpha-aminoadipic semialdehyde synthase: AASS.
(3) L-2-Aminoadipate 6-semialdehyde => L-2-Aminoadipate. L-2-Aminoadipate 6-semialdehyde + NAD+ + H2O <=> L-2-Aminoadipate + NADH + H+ (R03102, EC 1.2.1.31). Catalysed by aldehyde dehydrogenase family 7 member A1: ALDH7A1 (102052577). Alternatively: L-2-Aminoadipate 6-semialdehyde + NADP+ + H2O <=> L-2-Aminoadipate + NADPH + H+ (R03103, EC 1.2.1.31). Catalysed by aldehyde dehydrogenase family 7 member A1: ALDH7A1.
(4) L-2-Aminoadipate <=> 2-Oxoadipate. L-2-Aminoadipate + 2-Oxoglutarate <=> 2-Oxoadipate + L-Glutamate (R01939, EC 2.6.1.39). Catalysed by kynurenine/2-aminoadipate aminotransferase: AADAT (102059338).
(5) 2-Oxoadipate + Enzyme N6-(lipoyl)lysine => [Dihydrolipoyllysine-residue succinyltransferase] S-glutaryldihydrolipoyllysine. 2-Oxoadipate + Enzyme N6-(lipoyl)lysine <=> [Dihydrolipoyllysine-residue succinyltransferase] S-glutaryldihydrolipoyllysine + CO2 (R01940, EC 1.2.4.-). Catalysed by 2-oxoadipate dehydrogenase E1 component: DHTKD1 (102046202). Alternatively: 2-Oxoadipate + Thiamin diphosphate <=> 4-Carboxy-1-hydroxybutyryl-ThPP + CO2 (R13166, EC 1.2.4.-). Catalysed by 2-oxoadipate dehydrogenase E1 component: DHTKD1. Then: 4-Carboxy-1-hydroxybutyryl-ThPP + Enzyme N6-(lipoyl)lysine <=> [Dihydrolipoyllysine-residue succinyltransferase] S-glutaryldihydrolipoyllysine + Thiamin diphosphate (R13167, EC 1.2.4.-). Catalysed by 2-oxoadipate dehydrogenase E1 component: DHTKD1.
(6) [Dihydrolipoyllysine-residue succinyltransferase] S-glutaryldihydrolipoyllysine => Glutaryl-CoA. Glutaryl-CoA + Enzyme N6-(dihydrolipoyl)lysine <=> CoA + [Dihydrolipoyllysine-residue succinyltransferase] S-glutaryldihydrolipoyllysine (R02571, EC 2.3.1.61). Catalysed by 2-oxoglutarate dehydrogenase E2 component (dihydrolipoamide succinyltransferase): DLST (102055957).
Alternative to steps 5-6: 2-Oxoadipate => Glutaryl-CoA. 2-Oxoadipate + CoA + NAD+ <=> Glutaryl-CoA + CO2 + NADH + H+ (R01933, EC 1.2.1.-). Catalysed by dihydrolipoyl dehydrogenase: DLD (102054124); 2-oxoglutarate dehydrogenase E2 component (dihydrolipoamide succinyltransferase): DLST; 2-oxoadipate dehydrogenase E1 component: DHTKD1.
(7) New starting compound: Enzyme N6-(dihydrolipoyl)lysine => Enzyme N6-(lipoyl)lysine. Enzyme N6-(dihydrolipoyl)lysine + NAD+ <=> Enzyme N6-(lipoyl)lysine + NADH + H+ (R07618, EC 1.8.1.4). Catalysed by dihydrolipoyl dehydrogenase: DLD.
(8) From the product of step 6: Glutaryl-CoA => Crotonoyl-CoA. Glutaryl-CoA + Electron-transferring flavoprotein <=> Crotonoyl-CoA + Reduced electron-transferring flavoprotein + CO2 (R02488, EC 1.3.8.6). Catalysed by glutaryl-CoA dehydrogenase: GCDH (102054554).
(9) Crotonoyl-CoA => (S)-3-Hydroxybutanoyl-CoA. (S)-3-Hydroxybutanoyl-CoA <=> Crotonoyl-CoA + H2O (R03026, EC 4.2.1.17). Catalysed by enoyl-CoA hydratase: ECHS1 (102054014); enoyl-CoA hydratase / 3-hydroxyacyl-CoA dehydrogenase / 3,2-trans-enoyl-CoA isomerase: EHHADH (102057870); enoyl-CoA hydratase / long-chain 3-hydroxyacyl-CoA dehydrogenase: HADHA (102045684).
(10) (S)-3-Hydroxybutanoyl-CoA <=> Acetoacetyl-CoA. (S)-3-Hydroxybutanoyl-CoA + NAD+ <=> Acetoacetyl-CoA + NADH + H+ (R01975, EC 1.1.1.35). Catalysed by 3-hydroxyacyl-CoA dehydrogenase: HADH (102050479); enoyl-CoA hydratase / 3-hydroxyacyl-CoA dehydrogenase / 3,2-trans-enoyl-CoA isomerase: EHHADH.

Further reactions
Acetoacetyl-CoA => Acetyl-CoA. 2 Acetyl-CoA <=> CoA + Acetoacetyl-CoA (R00238, EC 2.3.1.9). Catalysed by acetyl-CoA C-acetyltransferase: ACAT1 (102059177), ACAT2 (102055447).
L-Pipecolate => (S)-2,3,4,5-Tetrahydropyridine-2-carboxylate. L-Pipecolate + Oxygen <=> (S)-2,3,4,5-Tetrahydropyridine-2-carboxylate + Hydrogen peroxide (R02204, EC 1.5.3.7). Catalysed by sarcosine oxidase / L-pipecolate oxidase: PIPOX (102050170).
Protein lysine => Procollagen 5-hydroxy-L-lysine. Protein lysine + 2-Oxoglutarate + Oxygen <=> Procollagen 5-hydroxy-L-lysine + Succinate + CO2 (R03376, EC 1.14.11.4). Catalysed by procollagen-lysine,2-oxoglutarate 5-dioxygenase 1: PLOD1 (102058202); procollagen-lysine,2-oxoglutarate 5-dioxygenase 2: PLOD2 (102049083).
Procollagen 5-hydroxy-L-lysine => 5-(D-Galactosyloxy)-L-lysine-procollagen. UDP-alpha-D-galactose + Procollagen 5-hydroxy-L-lysine <=> UDP + 5-(D-Galactosyloxy)-L-lysine-procollagen (R03380, EC 2.4.1.50). Catalysed by collagen beta-1,O-galactosyltransferase: 102046872, COLGALT2 (102051949).
L-Hydroxylysine => 5-Phosphooxy-L-lysine. GTP + L-Hydroxylysine <=> GDP + 5-Phosphooxy-L-lysine (R03378, EC 2.7.1.81). Catalysed by hydroxylysine kinase: HYKK (102057217).
5-Phosphooxy-L-lysine => L-2-Aminoadipate 6-semialdehyde. 5-Phosphooxy-L-lysine + H2O <=> L-2-Aminoadipate 6-semialdehyde + Ammonia + Orthophosphate (R10270, EC 4.2.3.134). Catalysed by 5-phosphonooxy-L-lysine phospho-lyase: PHYKPL (102056780).
Protein lysine => Protein N6-methyl-L-lysine. Protein lysine + S-Adenosyl-L-methionine <=> Protein N6-methyl-L-lysine + S-Adenosyl-L-homocysteine (R03875, EC 2.1.1.354, 2.1.1.355, 2.1.1.356, 2.1.1.357, 2.1.1.359, 2.1.1.360, 2.1.1.361, 2.1.1.364, 2.1.1.367, 2.1.1.370, 2.1.1.371, 2.1.1.60). Catalysed by [histone H3]-lysine9 N-methyltransferase (ecotropic virus integration site 1 protein): MECOM (102055141); [histone H3]-lysine4 N-trimethyltransferase ASH1L: ASH1L (102056587); [histone H3]-lysine4 N-trimethyltransferase MLL1: KMT2A (102059401); [histone H3]-lysine4 N-trimethyltransferase MLL3: KMT2C (102047191); [histone H3]-lysine4 N-trimethyltransferase MLL5: KMT2E (102047542); [histone H3]-lysine9 N-trimethyltransferase SUV39H: SUV39H2 (102059458); [histone H3]-lysine9 N-trimethyltransferase EHMT: EHMT1 (102057247); [histone H3]-lysine4 N-trimethyltransferase SETD1: SETD1B (102051296); [histone H3]-lysine36 N-trimethyltransferase: SETD2 (102053248); [histone H3]-lysine36 N-dimethyltransferase NSD2: NSD2 (102059826); [histone H3]-lysine4 N-dimethyltransferase / [histone H3]-lysine27 N-dimethyltransferase: NSD3 (102055544); [histone H3]-lysine4/36 N-trimethyltransferase SMYD: SMYD3 (102058880), SMYD1 (102057033), SMYD2 (102057924); [histone H3]-lysine79 N-trimethyltransferase: DOT1L (102053275); [histone H4]-lysine20 N-methyltransferase SETD8: KMT5A (102053153); [histone H3]-lysine27 N-trimethyltransferase EZH2: EZH2 (102055584); [histone H3]-lysine4 N-methyltransferase: SETD7 (102053523); [histone H3]-lysine9 N-trimethyltransferase PRDM2: PRDM2 (106631029), 102059903; [histone H3]-lysine36 N-dimethyltransferase SETMAR: 102056334; [histone H3]-lysine36 N-dimethyltransferase NSD1: NSD1 (102055251); [histone H3]-lysine27 N-trimethyltransferase EZH1: EZH1 (102052374); [histone H3]-lysine9 N-trimethyltransferase SETDB2: SETDB2 (102055395); calmodulin-lysine N-methyltransferase: CAMKMT (102049230); [histone H4]-lysine20 N-methyltransferase PRDM6: PRDM6 (102050773); [histone H3]-lysine9 N-methyltransferase: PRDM16 (102058719).
Protein N6-methyl-L-lysine => Protein N6,N6-dimethyl-L-lysine. S-Adenosyl-L-methionine + Protein N6-methyl-L-lysine <=> S-Adenosyl-L-homocysteine + Protein N6,N6-dimethyl-L-lysine (R04866, EC 2.1.1.354, 2.1.1.355, 2.1.1.356, 2.1.1.357, 2.1.1.359, 2.1.1.360, 2.1.1.362, 2.1.1.370, 2.1.1.371, 2.1.1.60). Catalysed by [histone H3]-lysine4 N-trimethyltransferase ASH1L: ASH1L; [histone H3]-lysine4 N-trimethyltransferase MLL1: KMT2A; [histone H3]-lysine4 N-trimethyltransferase MLL3: KMT2C; [histone H3]-lysine4 N-trimethyltransferase MLL5: KMT2E; [histone H3]-lysine9 N-trimethyltransferase SUV39H: SUV39H2; [histone H3]-lysine9 N-trimethyltransferase EHMT: EHMT1; [histone H3]-lysine4 N-trimethyltransferase SETD1: SETD1B; [histone H3]-lysine36 N-trimethyltransferase: SETD2; [histone H3]-lysine36 N-dimethyltransferase NSD2: NSD2; [histone H3]-lysine4 N-dimethyltransferase / [histone H3]-lysine27 N-dimethyltransferase: NSD3; [histone H3]-lysine4/36 N-trimethyltransferase SMYD: SMYD3, SMYD1, SMYD2; [histone H3]-lysine79 N-trimethyltransferase: DOT1L; [histone H4]-N-methyl-L-lysine20 N-methyltransferase: KMT5B (102046441); [histone H3]-lysine27 N-trimethyltransferase EZH2: EZH2; [histone H3]-lysine9 N-trimethyltransferase PRDM2: PRDM2, 102059903; [histone H3]-lysine36 N-dimethyltransferase SETMAR: 102056334; [histone H3]-lysine36 N-dimethyltransferase NSD1: NSD1; [histone H3]-lysine27 N-trimethyltransferase EZH1: EZH1; [histone H3]-lysine9 N-trimethyltransferase SETDB2: SETDB2; calmodulin-lysine N-methyltransferase: CAMKMT.
Protein N6,N6-dimethyl-L-lysine => Protein N6,N6,N6-trimethyl-L-lysine. S-Adenosyl-L-methionine + Protein N6,N6-dimethyl-L-lysine <=> S-Adenosyl-L-homocysteine + Protein N6,N6,N6-trimethyl-L-lysine (R04867, EC 2.1.1.354, 2.1.1.355, 2.1.1.356, 2.1.1.359, 2.1.1.360, 2.1.1.366, 2.1.1.60). Catalysed by [histone H3]-lysine4 N-trimethyltransferase ASH1L: ASH1L; [histone H3]-lysine4 N-trimethyltransferase MLL1: KMT2A; [histone H3]-lysine4 N-trimethyltransferase MLL3: KMT2C; [histone H3]-lysine4 N-trimethyltransferase MLL5: KMT2E; [histone H3]-lysine9 N-trimethyltransferase SUV39H: SUV39H2; [histone H3]-lysine9 N-trimethyltransferase EHMT: EHMT1; [histone H3]-N6,N6-dimethyl-lysine9 N-methyltransferase: SETDB1 (102055212); [histone H3]-lysine4 N-trimethyltransferase SETD1: SETD1B; [histone H3]-lysine36 N-trimethyltransferase: SETD2; [histone H3]-lysine36 N-dimethyltransferase NSD2: NSD2; [histone H3]-lysine4 N-dimethyltransferase / [histone H3]-lysine27 N-dimethyltransferase: NSD3; [histone H3]-lysine4/36 N-trimethyltransferase SMYD: SMYD3, SMYD1, SMYD2; [histone H3]-lysine79 N-trimethyltransferase: DOT1L; [histone H3]-lysine27 N-trimethyltransferase EZH2: EZH2; [histone H3]-lysine9 N-trimethyltransferase PRDM2: PRDM2, 102059903; [histone H3]-lysine36 N-dimethyltransferase NSD1: NSD1; [histone H3]-lysine27 N-trimethyltransferase EZH1: EZH1; [histone H3]-lysine9 N-trimethyltransferase SETDB2: SETDB2; calmodulin-lysine N-methyltransferase: CAMKMT.
N6,N6,N6-Trimethyl-L-lysine => (3S)-3-Hydroxy-N6,N6,N6-trimethyl-L-lysine. N6,N6,N6-Trimethyl-L-lysine + 2-Oxoglutarate + Oxygen <=> (3S)-3-Hydroxy-N6,N6,N6-trimethyl-L-lysine + Succinate + CO2 (R03451, EC 1.14.11.8). Catalysed by trimethyllysine dioxygenase: TMLHE (102049828).
4-Trimethylammoniobutanal => 4-Trimethylammoniobutanoate. 4-Trimethylammoniobutanal + NAD+ + H2O <=> 4-Trimethylammoniobutanoate + NADH + H+ (R03283, EC 1.2.1.3, 1.2.1.47). Catalysed by aldehyde dehydrogenase (NAD+): ALDH2 (102047224), 102054398; aldehyde dehydrogenase family 9 member A1: ALDH9A1 (102058365); aldehyde dehydrogenase family 7 member A1: ALDH7A1.
4-Trimethylammoniobutanoate => Carnitine. 4-Trimethylammoniobutanoate + 2-Oxoglutarate + Oxygen <=> Carnitine + Succinate + CO2 (R02397, EC 1.14.11.1). Catalysed by gamma-butyrobetaine dioxygenase: BBOX1 (102053623).

Compounds on the reference map, across all species
Acetyl-CoA; 2-Oxoglutarate; Glycine; Succinate; L-Lysine; Thiamin diphosphate; Butanoyl-CoA; Acetoacetate; 2-Oxoadipate; Acetoacetyl-CoA; L-Pipecolate; 5-Aminopentanoate; N6-(L-1,3-Dicarboxypropyl)-L-lysine; (S)-2,3,4,5-Tetrahydropyridine-2-carboxylate; Carnitine; Glutarate; Glutaryl-CoA; D-Lysine; Crotonoyl-CoA; L-2-Aminoadipate; 5-Aminopentanamide; (R)-2-Hydroxyglutarate; (3S)-3,6-Diaminohexanoate; (S)-3-Hydroxybutanoyl-CoA; 4-Trimethylammoniobutanal; 4-Trimethylammoniobutanoate; (3S,5S)-3,5-Diaminohexanoate; Procollagen 5-hydroxy-L-lysine; (3S)-3-Hydroxy-N6,N6,N6-trimethyl-L-lysine; Cadaverine; Protein lysine; N6-Acetyl-L-lysine; 5-Acetamidopentanoate; (S)-2-Hydroxyglutarate; 6-Amino-2-oxohexanoate; 5-Oxopentanoate; 5-Phosphooxy-L-lysine; (S)-5-Amino-3-oxohexanoic acid; N6,N6,N6-Trimethyl-L-lysine; D-Lysopine; L-2-Aminoadipate 6-semialdehyde; Delta1-Piperideine-2-carboxylate; 5-(D-Galactosyloxy)-L-lysine-procollagen; (2R,5S)-2,5-Diaminohexanoate; L-3-Aminobutyryl-CoA; Protein N6-methyl-L-lysine; Protein N6,N6-dimethyl-L-lysine; Protein N6,N6,N6-trimethyl-L-lysine; 6-Acetamido-2-oxohexanoate; 2-Amino-5-oxohexanoate; [Dihydrolipoyllysine-residue succinyltransferase] S-glutaryldihydrolipoyllysine; 5-Aminopentanal; Enzyme N6-(lipoyl)lysine; Enzyme N6-(dihydrolipoyl)lysine; L-Hydroxylysine; 4-Carboxy-1-hydroxybutyryl-ThPP

Modules complete in this genome
Lysine degradation, lysine => saccharopine => acetoacetyl-CoA (M00032)

Related pathways
Citrate cycle (TCA cycle); Biotin metabolism
